L-threonine biosynthesis in Collinsella intestinalis

Class: Amino-acid biosynthesis. Proteins placed by automatic annotation (unreviewed entries).

Sub-pathway: L-threonine from L-aspartate
Step 1 of 5: aspartate kinase (EC 2.7.2.4). Genes: DW682_06370 (A0A414NEC8)
  L-aspartate + ATP = 4-phospho-L-aspartate + ADP [RHEA:23776]
Step 2 of 5: aspartate-semialdehyde dehydrogenase (EC 1.2.1.11). Genes: asd (DW682_06375, A0A414NEF6)
  L-aspartate 4-semialdehyde + phosphate + NADP(+) = 4-phospho-L-aspartate + NADPH + H(+) [RHEA:24284]
Step 3 of 5: homoserine dehydrogenase (EC 1.1.1.3). Genes: DW682_07070 (A0A414NE69)
  L-homoserine + NAD(+) = L-aspartate 4-semialdehyde + NADH + H(+) [RHEA:15757]
  L-homoserine + NADP(+) = L-aspartate 4-semialdehyde + NADPH + H(+) [RHEA:15761]
Step 4 of 5: homoserine kinase (EC 2.7.1.39). Genes: thrB (DW682_06360, A0A414NDU6)
  L-homoserine + ATP = O-phospho-L-homoserine + ADP + H(+) [RHEA:13985]
